Tartrate degradation in Roseivivax halodurans JCM 10272

Class: Carbohydrate acid metabolism. Proteins placed by automatic annotation (unreviewed entries).

Sub-pathway: 2-hydroxy-3-oxosuccinate from L-tartrate
Step 1 of 1: tartrate dehydrogenase (EC 1.1.1.93); D-malate dehydrogenase (decarboxylating) (EC 1.1.1.83); tartrate decarboxylase (EC 4.1.1.73). Genes: OCH239_12400 (X7EBG8)
  (2R,3S)-tartrate + NAD(+) = 2-hydroxy-3-oxosuccinate + NADH + H(+) [RHEA:16457]
  (R)-malate + NAD(+) = pyruvate + CO2 + NADH [RHEA:18365]
  tartrate + NAD(+) = 2-hydroxy-3-oxosuccinate + NADH + H(+) [RHEA:18853]
  (2R,3R)-tartrate + H(+) = (R)-glycerate + CO2 [RHEA:13317]
  (2R,3R)-tartrate + NAD(+) = 2-hydroxy-3-oxosuccinate + NADH + H(+) [RHEA:15209]
